Pyrimidine biosynthesis in Tissierella Yu-01

Genome GCF_029537395.1 (Tissierellia); 8 of 10 orthologous groups present.

- PyrB, Asparta (COG0540; Hte carbamoyltransferase, catalytic subunit): P3962_RS10450 (WP_277719386.1, 307 aa)
- AllB, Dihydroorotase (COG0044; EC 3.5.2.3): P3962_RS00595 (WP_277720384.1, 396 aa), P3962_RS08880 (WP_277719052.1, 532 aa), P3962_RS10440 (WP_277719384.1, 392 aa)
- PyrD, Dihydroorotate dehydrogenase (COG0167; EC 1.3.5.2): P3962_RS10530 (WP_277719402.1, 305 aa)
- PyrE, Orotate phosphoribosyltransferase (COG0461; EC 2.4.2.10): P3962_RS10525 (WP_277719401.1, 191 aa)
- PyrF, Orotidine-5'-phosphate decarboxylase (COG0284; EC 4.1.1.23): P3962_RS10540 (WP_277719404.1, 308 aa)
- Adk, Adenylate kinase (COG0563; EC 2.7.4.3): P3962_RS07725 (WP_277718744.1, 214 aa)
- PyrH, Uridylate kinase (COG0528; EC 2.7.4.22): P3962_RS04200 (WP_277721061.1, 237 aa)
- PyrG, CTP synthase (UTP-ammonia lyase) (COG0504; EC 6.3.4.2): P3962_RS13215 (WP_277719925.1, 535 aa)
Not found in this genome: PyrC (COG0418), Ndk (COG0105)
